L-leucine biosynthesis in Acetivibrio saccincola

Class: Amino-acid biosynthesis. Proteins placed by automatic annotation (unreviewed entries).

Sub-pathway: L-leucine from 3-methyl-2-oxobutanoate
Step 1 of 4: 2-isopropylmalate synthase (EC 2.3.3.13). Genes: leuA1 (HVS_01190, A0A2K9E1G6)
  3-methyl-2-oxobutanoate + acetyl-CoA + H2O = (2S)-2-isopropylmalate + CoA + H(+) [RHEA:21524]
Step 2 of 4: 3-isopropylmalate dehydratase (EC 4.2.1.33). Genes: leuD (HVS_03440, A0A2K9E586), dmdA (HVS_03435, A0A2K9EBP9)
  (2R,3S)-3-isopropylmalate = (2S)-2-isopropylmalate [RHEA:32287]
Step 4 of 4: branched-chain-amino-acid transaminase (EC 2.6.1.42). Genes: ilvK (HVS_07830, A0A2K9E122)
  L-valine + 2-oxoglutarate = 3-methyl-2-oxobutanoate + L-glutamate [RHEA:24813]
  L-isoleucine + 2-oxoglutarate = (S)-3-methyl-2-oxopentanoate + L-glutamate [RHEA:24801]
  L-leucine + 2-oxoglutarate = 4-methyl-2-oxopentanoate + L-glutamate [RHEA:18321]
